Glycolysis / Gluconeogenesis - Conexivisphaera calida
KEGG pathway ccai00010
Organism: Conexivisphaera calida (Prokaryotes > Archaea > Nitrososphaerota > Conexivisphaera)
Genes are placed on KEGG's reference pathway by orthology. The organism may not use every step.
Class: Metabolism > Carbohydrate metabolism

Glycolysis is the process of converting glucose into pyruvate and generating small amounts of ATP (energy) and NADH (reducing power). It is a central pathway that produces important precursor metabolites: six-carbon compounds of glucose-6P and fructose-6P and three-carbon compounds of glycerone-P, glyceraldehyde-3P, glycerate-3P, phosphoenolpyruvate, and pyruvate. Acetyl-CoA, another important precursor metabolite, is produced by oxidative decarboxylation of pyruvate. When the enzyme genes of this pathway are examined in completely sequenced genomes, the reaction steps of three-carbon compounds from glycerone-P to pyruvate form a conserved core module, which is found in almost all organisms and which sometimes contains operon structures in bacterial genomes. Gluconeogenesis is a synthesis pathway of glucose from noncarbohydrate precursors. It is essentially a reversal of glycolysis with minor variations of alternative paths.

Glycolysis, core module involving three-carbon compounds (module M00002, complete in this genome):
Step 1: Glycerone phosphate <=> D-Glyceraldehyde 3-phosphate. D-Glyceraldehyde 3-phosphate <=> Glycerone phosphate (R01015, EC 5.3.1.1). Catalysed by triosephosphate isomerase (TIM): NAS2_1299.
Step 2: D-Glyceraldehyde 3-phosphate <=> 3-Phospho-D-glyceroyl phosphate. D-Glyceraldehyde 3-phosphate + Orthophosphate + NAD+ <=> 3-Phospho-D-glyceroyl phosphate + NADH + H+ (R01061, EC 1.2.1.59). Catalysed by glyceraldehyde-3-phosphate dehydrogenase (NAD(P)+) (phosphorylating): NAS2_1284. Alternatively: D-Glyceraldehyde 3-phosphate + Orthophosphate + NADP+ <=> 3-Phospho-D-glyceroyl phosphate + NADPH + H+ (R01063, EC 1.2.1.59). Catalysed by glyceraldehyde-3-phosphate dehydrogenase (NAD(P)+) (phosphorylating): NAS2_1284.
Step 3: 3-Phospho-D-glyceroyl phosphate <=> 3-Phospho-D-glycerate. ATP + 3-Phospho-D-glycerate <=> ADP + 3-Phospho-D-glyceroyl phosphate (R01512, EC 2.7.2.3). Catalysed by phosphoglycerate kinase: NAS2_1268.
Step 4: 3-Phospho-D-glycerate <=> 2-Phospho-D-glycerate. 2-Phospho-D-glycerate <=> 3-Phospho-D-glycerate (R01518, EC 5.4.2.12). Catalysed by 2,3-bisphosphoglycerate-independent phosphoglycerate mutase: NAS2_0489.
Step 5: 2-Phospho-D-glycerate <=> Phosphoenolpyruvate. 2-Phospho-D-glycerate <=> Phosphoenolpyruvate + H2O (R00658, EC 4.2.1.11). Catalysed by enolase 1/2/3: NAS2_0351.
Step 6: Phosphoenolpyruvate => Pyruvate. ATP + Pyruvate <=> ADP + Phosphoenolpyruvate (R00200, EC 2.7.1.40). Catalysed by pyruvate kinase: NAS2_1285.

Glycolysis (Embden-Meyerhof pathway), glucose => pyruvate (module M00001, partly present):
Step 1: alpha-D-Glucose => alpha-D-Glucose 6-phosphate. ATP + alpha-D-Glucose <=> ADP + alpha-D-Glucose 6-phosphate (R01786, EC 2.7.1.2). Catalysed by glucokinase: NAS2_0507.
Step 2: alpha-D-Glucose 6-phosphate <=> D-Fructose 6-phosphate (R13199, EC 5.3.1.9). Catalysed by glucose/mannose-6-phosphate isomerase: NAS2_1298.
Step 3: D-Fructose 6-phosphate => D-Fructose 1,6-bisphosphate. Reaction R00756 or R05805. No gene is listed for this step.
Step 4: D-Fructose 1,6-bisphosphate <=> Glycerone phosphate + D-Glyceraldehyde 3-phosphate (R01068, EC 4.1.2.13). Catalysed by fructose 1,6-bisphosphate aldolase/phosphatase: NAS2_1300; fructose-bisphosphate aldolase / 2-amino-3,7-dideoxy-D-threo-hept-6-ulosonate synthase: NAS2_0559.
Step 5: Glycerone phosphate <=> D-Glyceraldehyde 3-phosphate. Reaction R01015 (NAS2_1299), as in step 1 of module M00002.
Step 6: D-Glyceraldehyde 3-phosphate <=> 3-Phospho-D-glyceroyl phosphate. Reaction R01061 (NAS2_1284), as in step 2 of module M00002. Alternatively: Reaction R01063 (NAS2_1284), as in step 2 of module M00002.
Step 7: 3-Phospho-D-glyceroyl phosphate <=> 3-Phospho-D-glycerate. Reaction R01512 (NAS2_1268), as in step 3 of module M00002.
Step 8: 3-Phospho-D-glycerate <=> 2-Phospho-D-glycerate. Reaction R01518 (NAS2_0489), as in step 4 of module M00002.
Step 9: 2-Phospho-D-glycerate <=> Phosphoenolpyruvate. Reaction R00658 (NAS2_0351), as in step 5 of module M00002.
Step 10: Phosphoenolpyruvate => Pyruvate. Reaction R00200 (NAS2_1285), as in step 6 of module M00002.

Further reactions:
- D-Fructose 1,6-bisphosphate => D-Fructose 6-phosphate. D-Fructose 1,6-bisphosphate + H2O <=> D-Fructose 6-phosphate + Orthophosphate (R00762, EC 3.1.3.11). Catalysed by fructose 1,6-bisphosphate aldolase/phosphatase: NAS2_1300.
- Pyruvate <=> Acetyl-CoA. 2 Reduced ferredoxin + Acetyl-CoA + CO2 + 2 H+ <=> 2 Oxidized ferredoxin + Pyruvate + CoA (R01196, EC 1.2.7.1, 1.2.7.11). Catalysed by pyruvate ferredoxin oxidoreductase alpha subunit: NAS2_1234; pyruvate ferredoxin oxidoreductase beta subunit: NAS2_1235; pyruvate ferredoxin oxidoreductase delta subunit: NAS2_1233; pyruvate ferredoxin oxidoreductase gamma subunit: NAS2_1232; 2-oxoglutarate/2-oxoacid ferredoxin oxidoreductase subunit alpha: NAS2_1197, NAS2_1464; 2-oxoglutarate/2-oxoacid ferredoxin oxidoreductase subunit beta: NAS2_0098, NAS2_0792, NAS2_1196, NAS2_1463.
- Enzyme N6-(dihydrolipoyl)lysine <=> Enzyme N6-(lipoyl)lysine. Enzyme N6-(dihydrolipoyl)lysine + NAD+ <=> Enzyme N6-(lipoyl)lysine + NADH + H+ (R07618, EC 1.8.1.4). Catalysed by dihydrolipoyl dehydrogenase: NAS2_0193.
- beta-D-Glucose => beta-D-Glucose 6-phosphate. ATP + beta-D-Glucose <=> ADP + beta-D-Glucose 6-phosphate (R01600, EC 2.7.1.2). Catalysed by glucokinase: NAS2_0507.
- alpha-D-Glucose 6-phosphate <=> beta-D-Glucose 6-phosphate (R02739, EC 5.3.1.9). Catalysed by glucose/mannose-6-phosphate isomerase: NAS2_1298.
- alpha-D-Glucose 6-phosphate <=> beta-D-Fructose 6-phosphate (R02740, EC 5.3.1.9). Catalysed by glucose/mannose-6-phosphate isomerase: NAS2_1298.
- Pyruvate <=> Phosphoenolpyruvate. ATP + Pyruvate + Orthophosphate <=> AMP + Phosphoenolpyruvate + Diphosphate (R00206, EC 2.7.9.1). Catalysed by pyruvate, orthophosphate dikinase: NAS2_0593.
- Acetyl-CoA => Acetate. ATP + Acetate + CoA <=> ADP + Acetyl-CoA + Orthophosphate (R00229, EC 6.2.1.13). Catalysed by acetate---CoA ligase (ADP-forming): NAS2_0102, NAS2_1653.
- Acetate => Acetyl-CoA. ATP + Acetate + CoA <=> AMP + Diphosphate + Acetyl-CoA (R00235, EC 6.2.1.1). Catalysed by acetyl-CoA synthetase: NAS2_1329.
- Ethanol <=> Acetaldehyde. Ethanol + NAD+ <=> Acetaldehyde + NADH + H+ (R00754, EC 1.1.1.1). Catalysed by alcohol dehydrogenase, propanol-preferring: NAS2_1253.
- D-Glucose 1-phosphate <=> alpha-D-Glucose 6-phosphate (R00959, EC 5.4.2.2). Catalysed by phosphomannomutase / phosphoglucomutase: NAS2_0073.

Modules complete in this genome:
- Glycolysis, core module involving three-carbon compounds (M00002)
- Pyruvate oxidation, pyruvate => acetyl-CoA (M00307)
